A KEGG organism pathway
Organism: Pistricoccus aurantiacus (Prokaryotes > Bacteria > other Gammaproteobacteria > Pistricoccus)
Genes are placed on KEGG's reference pathway by orthology. The organism may not use every step.

## Reactions
Propenoyl-CoA <=> 3-Hydroxypropionyl-CoA. 3-Hydroxypropionyl-CoA <=> Propenoyl-CoA + H2O (R03045, EC 4.2.1.17). Catalysed by 3-hydroxyacyl-CoA dehydrogenase / enoyl-CoA hydratase / 3-hydroxybutyryl-CoA epimerase / enoyl-CoA isomerase: fadB (FGL86_15690).
3-Oxopropanoate => Acetyl-CoA. 3-Oxopropanoate + CoA + NAD+ <=> Acetyl-CoA + CO2 + NADH + H+ (R00705, EC 1.2.1.18, 1.2.1.27). Catalysed by malonate-semialdehyde dehydrogenase (acetylating) / methylmalonate-semialdehyde dehydrogenase: FGL86_00560, FGL86_00640, FGL86_02160.
3-Oxopropanoate => Acetyl-CoA. 3-Oxopropanoate + CoA + NADP+ <=> Acetyl-CoA + CO2 + NADPH + H+ (R00706, EC 1.2.1.18). Catalysed by malonate-semialdehyde dehydrogenase (acetylating) / methylmalonate-semialdehyde dehydrogenase: FGL86_00560, FGL86_00640, FGL86_02160.
3-Oxopropanoate <=> beta-Alanine. L-Alanine + 3-Oxopropanoate <=> Pyruvate + beta-Alanine (R00907, EC 2.6.1.18). Catalysed by beta-alanine--pyruvate transaminase: FGL86_02165.
beta-Alanine <=> 3-Oxopropanoate. beta-Alanine + 2-Oxoglutarate <=> 3-Oxopropanoate + L-Glutamate (R00908, EC 2.6.1.19). Catalysed by 4-aminobutyrate aminotransferase / (S)-3-amino-2-methylpropionate transaminase / 5-aminovalerate transaminase: gabT (FGL86_02215).
beta-Alanine => Pantothenate. ATP + (R)-Pantoate + beta-Alanine <=> AMP + Diphosphate + Pantothenate (R02473, EC 6.3.2.1). Catalysed by pantoate--beta-alanine ligase: FGL86_05420.
L-Aspartate => beta-Alanine. L-Aspartate <=> beta-Alanine + CO2 (R00489, EC 4.1.1.11). Catalysed by aspartate 1-decarboxylase: FGL86_05415.
3-Ureidopropionate <=> beta-Alanine. 3-Ureidopropionate + H2O <=> beta-Alanine + CO2 + Ammonia (R00905, EC 3.5.1.6). Catalysed by beta-ureidopropionase / N-carbamoyl-L-amino-acid hydrolase: FGL86_00085.

This pathway is beta-Alanine metabolism - Pistricoccus aurantiacus.
KEGG pathway paur00410
Class: Metabolism > Metabolism of other amino acids
